Nucleotide Metabolism in Nocardioides alpinus CGMCC 1 10697
Subsystem of EMBL GEMs Nocardioides alpinus CGMCC 1 10697, a genome-scale metabolic model of Nocardioides alpinus CGMCC 1 10697. It holds 4 reactions and 4 genes.
The model file names no subsystems; reactions are grouped by the subsystem or pathway that their identifiers have in BiGG, VMH, KEGG or MetaCyc, so a group may be only a fragment of its pathway.

reaction | equation | compartment | EC | gene rule | PMID
Adenylate kinase (Inorganic triphosphate) | AMP + Inorganic triphosphate <-> ADP + Diphosphate | cytosol | 2.7.4.3 | WP_091198252.1 | -
CMP deaminase | CMP + H+ + H2O -> Ammonium + UMP | cytosol | 3.5.4.12 | WP_091196448.1 | -
CTP synthase  NH3 | ATP + Ammonium + UTP -> ADP + CTP + 2 H+ + Phosphate | cytosol | 6.3.4.2 | WP_091202108.1 | -
5-Methylcytosine aminohydrolase | H+ + H2O + 5-Methylcytosine <-> Ammonium + Thymine | cytosol | 3.5.4.1 | WP_091201438.1 | -